Glyoxylate cycle in Spizellomyces punctatus DAOM BR117

Class: Carbohydrate metabolism. Proteins placed by automatic annotation (unreviewed entries).

Sub-pathway: (S)-malate from isocitrate
Step 2 of 2: malate synthase (EC 2.3.3.9). Genes: SPPG_07315 (A0A0L0H827)
  glyoxylate + acetyl-CoA + H2O = (S)-malate + CoA + H(+) [RHEA:18181]
